Carotenoid biosynthesis - Alicyclobacillus acidocaldarius subsp. acidocaldarius DSM 446
KEGG pathway aac00906
Organism: Alicyclobacillus acidocaldarius subsp. acidocaldarius DSM 446 (Prokaryotes > Bacteria > Bacilli > Alicyclobacillus)
Projected from a reference pathway through KEGG orthologs, so not all of it need apply to this organism.
Class: Metabolism > Metabolism of terpenoids and polyketides

Lycopene biosynthesis, geranylgeranyl-PP => lycopene (module M00097, complete in this genome)
Step 1: Geranylgeranyl diphosphate => Prephytoene diphosphate. 2 Geranylgeranyl diphosphate <=> Diphosphate + Prephytoene diphosphate (R02065, EC 2.5.1.32). Catalysed by 15-cis-phytoene synthase: Aaci_2441, Aaci_2819.
Step 2: Prephytoene diphosphate => 15-cis-Phytoene. Prephytoene diphosphate <=> Diphosphate + 15-cis-Phytoene (R04218, EC 2.5.1.32). Catalysed by 15-cis-phytoene synthase: Aaci_2441, Aaci_2819.
Step 3: 15-cis-Phytoene => 15,9'-dicis-Phytofluene. Reaction R09653. No gene is listed for this step.
Step 4: 15,9'-dicis-Phytofluene => 9,15,9'-tricis-zeta-Carotene. Reaction R09654. No gene is listed for this step.
Step 5: 9,15,9'-tricis-zeta-Carotene => 9,9'-dicis-zeta-Carotene. Reaction R09655. No gene is listed for this step.
Step 6: 9,9'-dicis-zeta-Carotene => 7,9,9'-tricis-Neurosporene. Reaction R09656. No gene is listed for this step.
Step 7: 7,9,9'-tricis-Neurosporene => 7,9,7',9'-tetracis-Lycopene. Reaction R09658. No gene is listed for this step.
Step 8: 7,9,7',9'-tetracis-Lycopene => Lycopene. Reaction R07512. No gene is listed for this step.
Step 9: From the product of step 2: 15-cis-Phytoene => all-trans-Phytofluene. 15-cis-Phytoene + Acceptor <=> all-trans-Phytofluene + Reduced acceptor (R09692, EC 1.3.99.28, 1.3.99.29, 1.3.99.31). Catalysed by phytoene desaturase: Aaci_2820.
Step 10: all-trans-Phytofluene => all-trans-zeta-Carotene. all-trans-Phytofluene + Acceptor <=> all-trans-zeta-Carotene + Reduced acceptor (R04787, EC 1.3.99.28, 1.3.99.29, 1.3.99.31). Catalysed by phytoene desaturase: Aaci_2820.
Step 11: all-trans-zeta-Carotene => all-trans-Neurosporene. all-trans-zeta-Carotene + Reduced acceptor + Oxygen <=> all-trans-Neurosporene + 2 H2O + Acceptor (R04798, EC 1.3.99.26, 1.3.99.28, 1.3.99.31). Catalysed by phytoene desaturase: Aaci_2820.
Step 12: all-trans-Neurosporene => Lycopene. all-trans-Neurosporene + Reduced acceptor + Oxygen <=> Lycopene + Acceptor + 2 H2O (R04800, EC 1.3.99.26, 1.3.99.31). Catalysed by phytoene desaturase: Aaci_2820.

Zeaxanthin biosynthesis, lycopene => beta-carotene => zeaxanthin (module M01045, partly present)
Step 1: Lycopene <=> gamma-Carotene (R05341, EC 5.5.1.19). Catalysed by lycopene beta-cyclase: Aaci_2822.
Step 2: gamma-Carotene <=> beta-Carotene (R03824, EC 5.5.1.19). Catalysed by lycopene beta-cyclase: Aaci_2822.
Step 3: beta-Carotene => beta-Cryptoxanthin. Reaction R07558. No gene is listed for this step.
Step 4: beta-Cryptoxanthin => Zeaxanthin. Reaction R07559. No gene is listed for this step.

Further reactions
- Prephytoene diphosphate => 15-cis-Phytoene. Prephytoene diphosphate <=> all-trans-Phytoene + Diphosphate (R07270, EC 2.5.1.32). Catalysed by 15-cis-phytoene synthase: Aaci_2441, Aaci_2819.

Modules complete in this genome
- Lycopene biosynthesis, geranylgeranyl-PP => lycopene (M00097)
